Lysine biosynthesis - Stutzerimonas zhaodongensis
KEGG pathway pzd00300
Organism: Stutzerimonas zhaodongensis (Prokaryotes > Bacteria > other Gammaproteobacteria > Stutzerimonas)
Derived from the reference map by orthology, which does not show that the pathway is active here.
Class: Metabolism > Amino acid metabolism

## Lysine biosynthesis, succinyl-DAP pathway, aspartate => lysine (module M00016, partly present)
1) L-Aspartate => 4-Phospho-L-aspartate. ATP + L-Aspartate <=> ADP + 4-Phospho-L-aspartate (R00480, EC 2.7.2.4). Catalysed by aspartate kinase: KQ248_02805, KQ248_12885.
2) 4-Phospho-L-aspartate => L-Aspartate 4-semialdehyde. Reaction R02291. No gene is listed for this step.
3) L-Aspartate 4-semialdehyde => (2S,4S)-4-Hydroxy-2,3,4,5-tetrahydrodipicolinate. L-Aspartate 4-semialdehyde + Pyruvate <=> (2S,4S)-4-Hydroxy-2,3,4,5-tetrahydrodipicolinate + H2O (R10147, EC 4.3.3.7). Catalysed by 4-hydroxy-tetrahydrodipicolinate synthase: dapA (KQ248_18860).
4) (2S,4S)-4-Hydroxy-2,3,4,5-tetrahydrodipicolinate => 2,3,4,5-Tetrahydrodipicolinate. 2,3,4,5-Tetrahydrodipicolinate + NAD+ + H2O <=> (2S,4S)-4-Hydroxy-2,3,4,5-tetrahydrodipicolinate + NADH + H+ (R04198, EC 1.17.1.8). Catalysed by 4-hydroxy-tetrahydrodipicolinate reductase: dapB (KQ248_21565). Alternatively: 2,3,4,5-Tetrahydrodipicolinate + NADP+ + H2O <=> (2S,4S)-4-Hydroxy-2,3,4,5-tetrahydrodipicolinate + NADPH + H+ (R04199, EC 1.17.1.8). Catalysed by 4-hydroxy-tetrahydrodipicolinate reductase: dapB.
5) 2,3,4,5-Tetrahydrodipicolinate => N-Succinyl-2-L-amino-6-oxoheptanedioate. Succinyl-CoA + 2,3,4,5-Tetrahydrodipicolinate + H2O <=> CoA + N-Succinyl-2-L-amino-6-oxoheptanedioate (R04365, EC 2.3.1.117). Catalysed by 2,3,4,5-tetrahydropyridine-2,6-dicarboxylate N-succinyltransferase: dapD (KQ248_19105).
6) N-Succinyl-2-L-amino-6-oxoheptanedioate <=> N-Succinyl-LL-2,6-diaminoheptanedioate. N-Succinyl-LL-2,6-diaminoheptanedioate + 2-Oxoglutarate <=> N-Succinyl-2-L-amino-6-oxoheptanedioate + L-Glutamate (R04475, EC 2.6.1.17). Catalysed by N-succinyldiaminopimelate aminotransferase: dapC (KQ248_19085).
7) N-Succinyl-LL-2,6-diaminoheptanedioate => LL-2,6-Diaminoheptanedioate. N-Succinyl-LL-2,6-diaminoheptanedioate + H2O <=> Succinate + LL-2,6-Diaminoheptanedioate (R02734, EC 3.5.1.18). Catalysed by succinyl-diaminopimelate desuccinylase: dapE (KQ248_19125).
8) LL-2,6-Diaminoheptanedioate <=> meso-2,6-Diaminoheptanedioate (R02735, EC 5.1.1.7). Catalysed by diaminopimelate epimerase: dapF (KQ248_01640).
9) meso-2,6-Diaminoheptanedioate => L-Lysine. meso-2,6-Diaminoheptanedioate <=> L-Lysine + CO2 (R00451, EC 4.1.1.20). Catalysed by diaminopimelate decarboxylase: lysA (KQ248_01635).

## Further reactions
2-Oxoadipate <=> L-2-Aminoadipate. L-2-Aminoadipate + 2-Oxoglutarate <=> 2-Oxoadipate + L-Glutamate (R01939, EC 2.6.1.39). Catalysed by 2-aminoadipate transaminase: KQ248_16975.
meso-2,6-Diaminoheptanedioate => UDP-N-acetylmuramoyl-L-alanyl-gamma-D-glutamyl-meso-2,6-diaminopimelate. ATP + UDP-N-acetylmuramoyl-L-alanyl-D-glutamate + meso-2,6-Diaminoheptanedioate <=> ADP + Orthophosphate + UDP-N-acetylmuramoyl-L-alanyl-gamma-D-glutamyl-meso-2,6-diaminopimelate (R02788, EC 6.3.2.13). Catalysed by UDP-N-acetylmuramoyl-L-alanyl-D-glutamate--2,6-diaminopimelate ligase: KQ248_09880.
UDP-N-acetylmuramoyl-L-alanyl-gamma-D-glutamyl-meso-2,6-diaminopimelate => UDP-N-acetylmuramoyl-L-alanyl-D-glutamyl-6-carboxy-L-lysyl-D-alanyl-D-alanine. ATP + UDP-N-acetylmuramoyl-L-alanyl-gamma-D-glutamyl-meso-2,6-diaminopimelate + D-Alanyl-D-alanine <=> ADP + Orthophosphate + UDP-N-acetylmuramoyl-L-alanyl-D-glutamyl-6-carboxy-L-lysyl-D-alanyl-D-alanine (R04617, EC 6.3.2.10). Catalysed by UDP-N-acetylmuramoyl-tripeptide--D-alanyl-D-alanine ligase: KQ248_09885.
L-Homoserine <=> L-Aspartate 4-semialdehyde. L-Homoserine + NAD+ <=> L-Aspartate 4-semialdehyde + NADH + H+ (R01773, EC 1.1.1.3). Catalysed by homoserine dehydrogenase: KQ248_20785.
L-Homoserine <=> L-Aspartate 4-semialdehyde. L-Homoserine + NADP+ <=> L-Aspartate 4-semialdehyde + NADPH + H+ (R01775, EC 1.1.1.3). Catalysed by homoserine dehydrogenase: KQ248_20785.
